EMBL GEMs Lactobacillus hominis DSM 23910 CRBIP 24 179 type strain CRBIP 24 179: Galactose metabolism
Organism: Lactobacillus hominis DSM 23910 CRBIP 24 179 type strain CRBIP 24 179
4 reactions and 3 genes.
The model file names no subsystems; reactions are grouped by the subsystem or pathway that their identifiers have in BiGG, VMH, KEGG or MetaCyc, so a group may be only a fragment of its pathway.

1. Galactose 1 phosphate uridylyltransferase (GALT), EC 2.7.7.64
   Alpha-D-Galactose 1-phosphate + H+ + UTP ⇌ Diphosphate + UDPgalactose  (cytosol)
   Genes: BN55_RS06630 [WP_008471232_1]

2. Raffinose galactohydrolase (RAFGH), EC 3.2.1.22
   H2O + Raffinose → D-Galactose + Sucrose  (cytosol)
   Genes: BN55_RS02110 [WP_008470001_1]

3. Beta-glucuronidase (tryptophanyl) (GLCAASE3)
   H2O + Tryptophanyl-beta-D-glucuronide → D-Glucuronate + H+ + L-Tryptophan  (cytosol)
   Genes: uidA [WP_008470796_1]

4. Glucuronosyltransferase (tryptophanyl) (GLCURT)
   L-Tryptophan + UDP-D-glucuronate ⇌ UDP + Tryptophanyl-beta-D-glucuronide  (cytosol)

Genes: BN55_RS06630, uidA, BN55_RS02110